Organism: Rhodovastum atsumiense. Proteins placed by automatic annotation (unreviewed entries).

Sub-pathway: L-valine from pyruvate
Step 1 of 4: acetolactate synthase (EC 2.2.1.6). Genes: ilvN (F1189_06815, A0A5M6IXJ1), F1189_06810 (A0A5M6IXK6)
  2 pyruvate + H(+) = (2S)-2-acetolactate + CO2 [RHEA:25249]
Step 2 of 4: ketol-acid reductoisomerase (NADP(+)) (EC 1.1.1.86); ketol-acid reductoisomerase [NAD(P)(+)] (EC 1.1.1.383). Genes: ilvC (F1189_06820, A0A5M6J0A5)
  (2R)-2,3-dihydroxy-3-methylbutanoate + NADP(+) = (2S)-2-acetolactate + NADPH + H(+) [RHEA:22068]
  (2R,3R)-2,3-dihydroxy-3-methylpentanoate + NADP(+) = (S)-2-ethyl-2-hydroxy-3-oxobutanoate + NADPH + H(+) [RHEA:13493]
Step 3 of 4: dihydroxy-acid dehydratase (EC 4.2.1.9). Genes: ilvD (F1189_21840, A0A5M6IPV9)
  (2R,3R)-2,3-dihydroxy-3-methylpentanoate = (S)-3-methyl-2-oxopentanoate + H2O [RHEA:27694]
  (2R)-2,3-dihydroxy-3-methylbutanoate = 3-methyl-2-oxobutanoate + H2O [RHEA:24809]
Step 4 of 4: branched-chain-amino-acid transaminase (EC 2.6.1.42). Genes: ilvE (F1189_16725, A0A5M6IS79)
  L-leucine + 2-oxoglutarate = 4-methyl-2-oxopentanoate + L-glutamate [RHEA:18321]
  L-valine + 2-oxoglutarate = 3-methyl-2-oxobutanoate + L-glutamate [RHEA:24813]
  L-isoleucine + 2-oxoglutarate = (S)-3-methyl-2-oxopentanoate + L-glutamate [RHEA:24801]

Pathway: L-valine biosynthesis (amino-acid biosynthesis) in Rhodovastum atsumiense.
